Organism: Chondrus crispus
Source: MapMan bin assignment (Mercator4 X4, Ensembl Plants 39)

Genes assigned to this bin (1):
- CHC_T00005374001 (hypothetical protein)

MapMan bin: Protein biosynthesis > cytosolic ribosome > large subunit (LSU) > LSU processome component > pre-60S subunit nuclear export > NMD3 export factor
Identifier: 17.1.1.2.17.1
Parent bin: Protein biosynthesis > cytosolic ribosome > large subunit (LSU) > LSU processome component > pre-60S subunit nuclear export
